FAD biosynthesis in Phyllobacterium zundukense

Class: Cofactor biosynthesis. Proteins placed by automatic annotation (unreviewed entries).

Sub-pathway: FAD from FMN
Step 1 of 1: FAD synthase (EC 2.7.7.2); riboflavin kinase (EC 2.7.1.26). Genes: B5P45_24410 (A0A2N9VRR1)
  FMN + ATP + H(+) = FAD + diphosphate [RHEA:17237]
  riboflavin + ATP = FMN + ADP + H(+) [RHEA:14357]
